Pyrimidine metabolism - Cellulomonas fimi
KEGG pathway cfi00240
Organism: Cellulomonas fimi (Prokaryotes > Bacteria > Actinomycetota > Cellulomonas)
Genes are placed on KEGG's reference pathway by orthology. The organism may not use every step.
Class: Metabolism > Nucleotide metabolism

Pyrimidine deoxyribonucleotide biosynthesis, UDP => dTTP (module M00938, complete in this genome):
1) UDP => dUDP. dUDP + Thioredoxin disulfide + H2O <=> Thioredoxin + UDP (R02018, EC 1.17.4.1). Catalysed by ribonucleoside-diphosphate reductase alpha chain: Celf_3502; ribonucleoside-diphosphate reductase beta chain: Celf_3501.
2) dUDP <=> dUTP. ATP + dUDP <=> ADP + dUTP (R02331, EC 2.7.4.6). Catalysed by nucleoside-diphosphate kinase: Celf_1491.
3) dUTP => dUMP. dUTP + H2O <=> dUMP + Diphosphate (R02100, EC 3.6.1.23). Catalysed by dUTP diphosphatase: Celf_2148.
4) dUMP => dTMP. dUMP + 5,10-Methylenetetrahydrofolate <=> Dihydrofolate + dTMP (R02101, EC 2.1.1.45). Catalysed by thymidylate synthase: Celf_1549.
5) dTMP => dTDP. ATP + dTMP <=> ADP + dTDP (R02094, EC 2.7.4.9). Catalysed by dTMP kinase: Celf_0482.
6) dTDP <=> dTTP. ATP + dTDP <=> ADP + dTTP (R02093, EC 2.7.4.6). Catalysed by nucleoside-diphosphate kinase: Celf_1491.

Pyrimidine ribonucleotide biosynthesis, UMP => UDP/UTP,CDP/CTP (module M00052, complete in this genome):
1) UMP <=> UDP. ATP + UMP <=> ADP + UDP (R00158, EC 2.7.4.22). Catalysed by uridylate kinase: Celf_1516.
2) UDP <=> UTP. ATP + UDP <=> ADP + UTP (R00156, EC 2.7.4.6). Catalysed by nucleoside-diphosphate kinase: Celf_1491.
3) UTP => CTP. ATP + UTP + Ammonia <=> ADP + Orthophosphate + CTP (R00571, EC 6.3.4.2). Catalysed by CTP synthase: Celf_1682. Alternatively: ATP + UTP + L-Glutamine + H2O <=> ADP + Orthophosphate + CTP + L-Glutamate (R00573, EC 6.3.4.2). Catalysed by CTP synthase: Celf_1682.
4) CTP <=> CDP. ATP + CDP <=> ADP + CTP (R00570, EC 2.7.4.6). Catalysed by nucleoside-diphosphate kinase: Celf_1491.

Deoxyribonucleotide biosynthesis, ADP/GDP/CDP/UDP => dATP/dGTP/dCTP/dUTP (module M00053, complete in this genome):
1) ADP => dADP. dADP + Thioredoxin disulfide + H2O <=> Thioredoxin + ADP (R02017, EC 1.17.4.1). Catalysed by ribonucleoside-diphosphate reductase alpha chain: Celf_3502; ribonucleoside-diphosphate reductase beta chain: Celf_3501.
2) dADP => dATP. ATP + dADP <=> ADP + dATP (R01137, EC 2.7.4.6). Catalysed by nucleoside-diphosphate kinase: Celf_1491.
3) New starting compound: GDP => dGDP. dGDP + Thioredoxin disulfide + H2O <=> GDP + Thioredoxin (R02019, EC 1.17.4.1). Catalysed by ribonucleoside-diphosphate reductase alpha chain: Celf_3502; ribonucleoside-diphosphate reductase beta chain: Celf_3501.
4) dGDP => dGTP. ATP + dGDP <=> ADP + dGTP (R01857, EC 2.7.4.6). Catalysed by nucleoside-diphosphate kinase: Celf_1491.
5) New starting compound: CDP => dCDP. dCDP + Thioredoxin disulfide + H2O <=> Thioredoxin + CDP (R02024, EC 1.17.4.1). Catalysed by ribonucleoside-diphosphate reductase alpha chain: Celf_3502; ribonucleoside-diphosphate reductase beta chain: Celf_3501.
6) dCDP <=> dCTP. ATP + dCDP <=> ADP + dCTP (R02326, EC 2.7.4.6). Catalysed by nucleoside-diphosphate kinase: Celf_1491.
7) New starting compound: UDP => dUDP. Reaction R02018 (Celf_3502, Celf_3501), as in step 1 of module M00938.
8) dUDP <=> dUTP. Reaction R02331 (Celf_1491), as in step 2 of module M00938.

De novo pyrimidine biosynthesis, glutamine (+ PRPP) => UMP (module M00051, partly present):
1) L-Glutamine => Carbamoyl phosphate. 2 ATP + L-Glutamine + HCO3- + H2O <=> 2 ADP + Orthophosphate + L-Glutamate + Carbamoyl phosphate (R00575, EC 6.3.5.5). Catalysed by carbamoyl-phosphate synthase large subunit: Celf_0822, Celf_1977; carbamoyl-phosphate synthase small subunit: Celf_1978.
2) Carbamoyl phosphate => N-Carbamoyl-L-aspartate. Carbamoyl phosphate + L-Aspartate <=> Orthophosphate + N-Carbamoyl-L-aspartate (R01397, EC 2.1.3.2). Catalysed by aspartate carbamoyltransferase catalytic subunit: Celf_1981.
3) N-Carbamoyl-L-aspartate <=> (S)-Dihydroorotate. (S)-Dihydroorotate + H2O <=> N-Carbamoyl-L-aspartate (R01993, EC 3.5.2.3). Catalysed by dihydroorotase: Celf_1980.
4) (S)-Dihydroorotate <=> Orotate. (S)-Dihydroorotate + Quinone <=> Orotate + Hydroquinone (R01868, EC 1.3.5.2). Catalysed by dihydroorotate dehydrogenase: Celf_2205.
5) Orotate + 5-Phospho-alpha-D-ribose 1-diphosphate <=> Orotidine 5'-phosphate. Orotidine 5'-phosphate + Diphosphate <=> Orotate + 5-Phospho-alpha-D-ribose 1-diphosphate (R01870, EC 2.4.2.10). Catalysed by orotate phosphoribosyltransferase: Celf_3259.
6) Orotidine 5'-phosphate => UMP. Orotidine 5'-phosphate <=> UMP + CO2 (R00965, EC 4.1.1.23). Catalysed by orotidine-5'-phosphate decarboxylase: Celf_1976.

Pyrimidine degradation, uracil => beta-alanine, thymine => 3-aminoisobutanoate (module M00046, partly present):
1) Uracil <=> 5,6-Dihydrouracil. Reaction R00978 or R00977. No gene is listed for this step.
2) 5,6-Dihydrouracil <=> 3-Ureidopropionate. 5,6-Dihydrouracil + H2O <=> 3-Ureidopropionate (R02269, EC 3.5.2.2). Catalysed by dihydropyrimidinase: Celf_1456.
3) 3-Ureidopropionate => beta-Alanine. 3-Ureidopropionate + H2O <=> beta-Alanine + CO2 + Ammonia (R00905, EC 3.5.1.6). Catalysed by beta-ureidopropionase: Celf_1455; beta-ureidopropionase / N-carbamoyl-L-amino-acid hydrolase: Celf_0072.
4) New starting compound: Thymine <=> (R)-5,6-Dihydrothymine. Reaction R01415 or R11026. No gene is listed for this step.
5) (R)-5,6-Dihydrothymine <=> (R)-3-Ureidoisobutyrate. (R)-5,6-Dihydrothymine + H2O <=> (R)-3-Ureidoisobutyrate (R03055, EC 3.5.2.2). Catalysed by dihydropyrimidinase: Celf_1456.
6) (R)-3-Ureidoisobutyrate => (R)-3-Amino-2-methylpropanoate. (R)-3-Ureidoisobutyrate + H2O <=> (R)-3-Amino-2-methylpropanoate + CO2 + Ammonia (R04666, EC 3.5.1.6). Catalysed by beta-ureidopropionase: Celf_1455; beta-ureidopropionase / N-carbamoyl-L-amino-acid hydrolase: Celf_0072.

Further reactions:
  3-Oxopropanoate => 3-Hydroxypropanoate. 3-Hydroxypropanoate + NADP+ <=> 3-Oxopropanoate + NADPH + H+ (R09289, EC 1.1.1.-). Catalysed by 3-hydroxypropanoate dehydrogenase: Celf_1058.
  Uracil => UMP. UMP + Diphosphate <=> Uracil + 5-Phospho-alpha-D-ribose 1-diphosphate (R00966, EC 2.4.2.9). Catalysed by uracil phosphoribosyltransferase: Celf_3485; pyrimidine operon attenuation protein / uracil phosphoribosyltransferase: Celf_1982.
  UMP => Uridine. UMP + H2O <=> Uridine + Orthophosphate (R00963, EC 3.1.3.5). Catalysed by 5'-nucleotidase: Celf_1653; 5'-nucleotidase: Celf_3257; 5'/3'-nucleotidase: Celf_3165.
  dUMP => dUDP. ATP + dUMP <=> ADP + dUDP (R02098, EC 2.7.4.9). Catalysed by dTMP kinase: Celf_0482.
  dUMP => Deoxyuridine. dUMP + H2O <=> Deoxyuridine + Orthophosphate (R02102, EC 3.1.3.5). Catalysed by 5'-nucleotidase: Celf_1653; 5'-nucleotidase: Celf_3257; 5'/3'-nucleotidase: Celf_3165.
  Deoxyuridine => dUMP. ATP + Deoxyuridine <=> ADP + dUMP (R02099, EC 2.7.1.21). Catalysed by thymidine kinase: Celf_2153.
  Deoxyuridine <=> Uracil. Deoxyuridine + Orthophosphate <=> Uracil + 2-Deoxy-D-ribose 1-phosphate (R02484, EC 2.4.2.4). Catalysed by thymidine phosphorylase: Celf_2860.
  dTMP => Thymidine. dTMP + H2O <=> Thymidine + Orthophosphate (R01569, EC 3.1.3.5). Catalysed by 5'-nucleotidase: Celf_1653; 5'-nucleotidase: Celf_3257; 5'/3'-nucleotidase: Celf_3165.
  Thymidine => dTMP. ATP + Thymidine <=> ADP + dTMP (R01567, EC 2.7.1.21). Catalysed by thymidine kinase: Celf_2153.
  Thymidine <=> Thymine + 2-Deoxy-D-ribose 1-phosphate. Thymidine + Orthophosphate <=> Thymine + 2-Deoxy-D-ribose 1-phosphate (R01570, EC 2.4.2.4). Catalysed by thymidine phosphorylase: Celf_2860.
  dTTP => dTMP. dTTP + H2O <=> dTMP + Diphosphate (R11323, EC 3.6.1.-). Catalysed by nucleoside triphosphate pyrophosphatase: Celf_2845.
  UTP => UMP. UTP + H2O <=> UMP + Diphosphate (R00662, EC 3.6.1.-). Catalysed by nucleoside triphosphate pyrophosphatase: Celf_2845.
  UTP => dUTP. UTP + Formate <=> dUTP + CO2 + H2O (R11635, EC 1.1.98.6). Catalysed by ribonucleoside-triphosphate reductase (formate): Celf_0848, Celf_3500.
  CTP => CMP. CTP + H2O <=> CMP + Diphosphate (R00515, EC 3.6.1.-). Catalysed by nucleoside triphosphate pyrophosphatase: Celf_2845.
  CMP => Cytidine. CMP + H2O <=> Cytidine + Orthophosphate (R00511, EC 3.1.3.5). Catalysed by 5'-nucleotidase: Celf_1653; 5'-nucleotidase: Celf_3257; 5'/3'-nucleotidase: Celf_3165.
  CMP <=> CDP. ATP + CMP <=> ADP + CDP (R00512, EC 2.7.4.25). Catalysed by CMP/dCMP kinase: Celf_1882.
  dCMP => Deoxycytidine. dCMP + H2O <=> Deoxycytidine + Orthophosphate (R01664, EC 3.1.3.5). Catalysed by 5'-nucleotidase: Celf_1653; 5'-nucleotidase: Celf_3257; 5'/3'-nucleotidase: Celf_3165.
  dCMP <=> dCDP. ATP + dCMP <=> ADP + dCDP (R01665, EC 2.7.4.25). Catalysed by CMP/dCMP kinase: Celf_1882.
  2'-Deoxy-5-hydroxymethylcytidine-5'-diphosphate => 2'-Deoxy-5-hydroxymethylcytidine-5'-triphosphate. 2'-Deoxy-5-hydroxymethylcytidine-5'-diphosphate + ATP <=> 2'-Deoxy-5-hydroxymethylcytidine-5'-triphosphate + ADP (R00139, EC 2.7.4.6). Catalysed by nucleoside-diphosphate kinase: Celf_1491.
  Deoxycytidine => Deoxyuridine. Deoxycytidine + H2O <=> Deoxyuridine + Ammonia (R02485, EC 3.5.4.5). Catalysed by cytidine deaminase: Celf_2861.
  dCTP => dUTP. dCTP + H2O <=> dUTP + Ammonia (R02325, EC 3.5.4.13). Catalysed by dCTP deaminase: Celf_0318.
  Cytidine => Uridine. Cytidine + H2O <=> Uridine + Ammonia (R01878, EC 3.5.4.5). Catalysed by cytidine deaminase: Celf_2861.
  CTP => dCTP. CTP + Formate <=> dCTP + CO2 + H2O (R11636, EC 1.1.98.6). Catalysed by ribonucleoside-triphosphate reductase (formate): Celf_0848, Celf_3500.
  3'-UMP => Uridine. 3'-UMP + H2O <=> Uridine + Orthophosphate (R01877, EC 3.1.3.6). Catalysed by 5'/3'-nucleotidase: Celf_3165.
  3'-CMP => Cytidine. 3'-CMP + H2O <=> Cytidine + Orthophosphate (R02370, EC 3.1.3.6). Catalysed by 5'/3'-nucleotidase: Celf_3165.

Modules complete in this genome:
  Pyrimidine ribonucleotide biosynthesis, UMP => UDP/UTP,CDP/CTP (M00052)
  Deoxyribonucleotide biosynthesis, ADP/GDP/CDP/UDP => dATP/dGTP/dCTP/dUTP (M00053)
  Pyrimidine deoxyribonucleotide biosynthesis, UDP => dTTP (M00938)
